# Nonribosomal peptide structures - Thiorhodovibrio litoralis
KEGG pathway tlr01054
Organism: Thiorhodovibrio litoralis (Prokaryotes > Bacteria > other Gammaproteobacteria > Thiorhodovibrio)
Derived from the reference map by orthology, which does not show that the pathway is active here.
Class: Metabolism > Metabolism of terpenoids and polyketides

Genes
  Thiosp_00867: Aspartate racemase [K01779; EC 5.1.1.13]
